One subsystem of EMBL GEMs Dethiosulfatarculus sandiegensis SPR, a genome-scale metabolic model of Dethiosulfatarculus sandiegensis SPR: 4 reactions and 1 gene.
The model file names no subsystems; reactions are grouped by the subsystem or pathway that their identifiers have in BiGG, VMH, KEGG or MetaCyc, so a group may be only a fragment of its pathway.

reaction | equation | compartment | EC | gene rule | PMID
5 carboxymethyl 2 hydroxymuconate delta isomerase | 5-Carboxymethyl-2-hydroxymuconate -> 5-Carboxy-2-oxohept-3-enedioate | cytosol | 5.3.3.10 | - | -
5 carboxy 2 oxohept 3 enedioate decarboxylation | H+ + 5-Carboxy-2-oxohept-3-enedioate -> CO2 + 2-Hydroxyhepta-2-4-dienedioate | cytosol | - | WP_044351701.1 | -
4 hydroxyphenylacetate 3 monooxygenase nadh | H+ + NADH + O2 + 4-Hydroxyphenylacetate -> H2O + NAD+ + 3-4-Dihydroxyphenylacetate | cytosol | 1.14.14.9 | - | -
3 4 dihydroxyphenylacetate 2 3 dioxygenase | O2 + 3-4-Dihydroxyphenylacetate -> H+ + 2-Hydroxy-5-carboxymethylmuconate-Semialdehyde | cytosol | 1.13.11.15 | - | -

Subsystem: 4 hydroxyphenylacetate catabolism